Organism: Enterocloster lavalensis. Proteins placed by automatic annotation (unreviewed entries).

Member: beta-ketoacyl-[acyl-carrier-protein] synthase III (EC 2.3.1.180); branched-chain beta-ketoacyl-[acyl-carrier-protein] synthase (EC 2.3.1.300). Genes: fabH (SAMN05216313_10857, A0A1I0F963)
  malonyl-[ACP] + acetyl-CoA + H(+) = 3-oxobutanoyl-[ACP] + CO2 + CoA [RHEA:12080]
  2-methylpropanoyl-CoA + malonyl-[ACP] + H(+) = 4-methyl-3-oxopentanoyl-[ACP] + CO2 + CoA [RHEA:42268]
  3-methylbutanoyl-CoA + malonyl-[ACP] + H(+) = 5-methyl-3-oxohexanoyl-[ACP] + CO2 + CoA [RHEA:42272]
  (2S)-2-methylbutanoyl-CoA + malonyl-[ACP] + H(+) = (4S)-4-methyl-3-oxohexanoyl-[ACP] + CO2 + CoA [RHEA:42276]
Member: 3-oxoacyl-[acyl-carrier-protein] reductase (EC 1.1.1.100). Genes: SAMN05216313_10853 (A0A1I0F869)
  a (3R)-hydroxyacyl-[ACP] + NADP(+) = a 3-oxoacyl-[ACP] + NADPH + H(+) [RHEA:17397]
Member: beta-ketoacyl-[acyl-carrier-protein] synthase I (EC 2.3.1.41); beta-ketoacyl-[acyl-carrier-protein] synthase II (EC 2.3.1.179). Genes: SAMN05216313_10852 (A0A1I0F8U3)
  a fatty acyl-[ACP] + malonyl-[ACP] + H(+) = a 3-oxoacyl-[ACP] + holo-[ACP] + CO2 [RHEA:22836]
  (9Z)-hexadecenoyl-[ACP] + malonyl-[ACP] + H(+) = 3-oxo-(11Z)-octadecenoyl-[ACP] + holo-[ACP] + CO2 [RHEA:55040]
Other members. Genes: acpP (SAMN05216313_101389, A0A1I0B9V1), SAMN05216313_10851 (A0A1I0F820), acpP (SAMN05216313_10856, A0A1I0F931)

Pathway: fatty acid biosynthesis (lipid metabolism) in Enterocloster lavalensis.
